Pathway: Arginine and proline metabolism - Kocuria rosea
KEGG pathway krs00330
Organism: Kocuria rosea (Prokaryotes > Bacteria > Actinomycetota > Kocuria)
Projected from a reference pathway through KEGG orthologs, so not all of it need apply to this organism.
Class: Metabolism > Amino acid metabolism

Proline biosynthesis, glutamate => proline (module M00015, complete in this genome)
1. L-Glutamate => L-Glutamyl 5-phosphate. ATP + L-Glutamate <=> ADP + L-Glutamyl 5-phosphate (R00239, EC 2.7.2.11). Catalysed by glutamate 5-kinase: EQG70_08045.
2. L-Glutamyl 5-phosphate => L-Glutamate 5-semialdehyde. L-Glutamate 5-semialdehyde + Orthophosphate + NADP+ <=> L-Glutamyl 5-phosphate + NADPH + H+ (R03313, EC 1.2.1.41). Catalysed by glutamate-5-semialdehyde dehydrogenase: EQG70_08050.
3. L-Glutamate 5-semialdehyde <=> (S)-1-Pyrroline-5-carboxylate. L-Glutamate 5-semialdehyde <=> (S)-1-Pyrroline-5-carboxylate + H2O (R03314). Non-enzymatic.
4. (S)-1-Pyrroline-5-carboxylate <=> L-Proline. L-Proline + NADP+ <=> (S)-1-Pyrroline-5-carboxylate + NADPH + H+ (R01251, EC 1.5.1.2). Catalysed by pyrroline-5-carboxylate reductase: EQG70_05170.

Proline degradation, proline => glutamate (module M00970, complete in this genome)
1. L-Proline => (S)-1-Pyrroline-5-carboxylate. L-Proline + Quinone <=> (S)-1-Pyrroline-5-carboxylate + Hydroquinone (R01253, EC 1.5.5.2). Catalysed by RHH-type transcriptional regulator, proline utilization regulon repressor / proline dehydrogenase / delta 1-pyrroline-5-carboxylate dehydrogenase: EQG70_02795, EQG70_03835.
2. (S)-1-Pyrroline-5-carboxylate <=> L-Glutamate 5-semialdehyde. L-Glutamate 5-semialdehyde <=> (S)-1-Pyrroline-5-carboxylate + H2O (R03314). Non-enzymatic.
3. L-Glutamate 5-semialdehyde => L-Glutamate. L-Glutamate 5-semialdehyde + NADP+ + H2O <=> L-Glutamate + NADPH + H+ (R13148, EC 1.2.1.88). Catalysed by RHH-type transcriptional regulator, proline utilization regulon repressor / proline dehydrogenase / delta 1-pyrroline-5-carboxylate dehydrogenase: EQG70_02795, EQG70_03835.

Proline metabolism (module M00972, partly present)
1. L-Ornithine <=> L-Glutamate 5-semialdehyde. L-Ornithine + 2-Oxoglutarate <=> L-Glutamate 5-semialdehyde + L-Glutamate (R00667, EC 2.6.1.13). Catalysed by ornithine--oxo-acid transaminase: rocD (EQG70_16755).
2. L-Glutamate 5-semialdehyde <=> (S)-1-Pyrroline-5-carboxylate. L-Glutamate 5-semialdehyde <=> (S)-1-Pyrroline-5-carboxylate + H2O (R03314). Non-enzymatic.
3. (S)-1-Pyrroline-5-carboxylate <=> L-Proline. L-Proline + NAD+ <=> (S)-1-Pyrroline-5-carboxylate + NADH + H+ (R01248, EC 1.5.1.2). Catalysed by pyrroline-5-carboxylate reductase: EQG70_05170. Alternatively: Reaction R01251 (EQG70_05170), as in step 4 of module M00015.
4. L-Proline => (S)-1-Pyrroline-5-carboxylate. Reaction R01253 (EQG70_02795, EQG70_03835), as in step 1 of module M00970.

Further reactions
- N4-Acetylaminobutanal => 4-Acetamidobutanoate. N4-Acetylaminobutanal + NAD+ + H2O <=> 4-Acetamidobutanoate + NADH + H+ (R05050, EC 1.2.1.3). Catalysed by aldehyde dehydrogenase (NAD+): EQG70_08090.
- 4-Guanidinobutanamide => 4-Guanidinobutanoate. 4-Guanidinobutanamide + H2O <=> 4-Guanidinobutanoate + Ammonia (R03180, EC 3.5.1.4). Catalysed by amidase: EQG70_14490, EQG70_00550, EQG70_02255.
- 5-Guanidino-2-oxopentanoate => 4-Guanidinobutanal. 5-Guanidino-2-oxopentanoate <=> 4-Guanidinobutanal + CO2 (R03178, EC 4.1.1.75). Catalysed by 5-guanidino-2-oxopentanoate decarboxylase: EQG70_15495.
- Putrescine => 4-Aminobutyraldehyde. Putrescine + Oxygen + H2O <=> 4-Aminobutyraldehyde + Ammonia + Hydrogen peroxide (R01151, EC 1.4.3.10). Catalysed by putrescine oxidase: EQG70_02605.
- 4-Aminobutyraldehyde => 4-Aminobutanoate. 4-Aminobutyraldehyde + NADP+ + H2O <=> 4-Aminobutanoate + NADPH + H+ (R01986, EC 1.2.1.3). Catalysed by aldehyde dehydrogenase (NAD+): EQG70_08090.
- 4-Aminobutyraldehyde => 4-Aminobutanoate. 4-Aminobutyraldehyde + NAD+ + H2O <=> 4-Aminobutanoate + NADH + H+ (R02549, EC 1.2.1.19, 1.2.1.3). Catalysed by aldehyde dehydrogenase (NAD+): EQG70_08090; aminobutyraldehyde dehydrogenase: EQG70_02125.
- Creatine => Urea + Sarcosine. Creatine + H2O <=> Sarcosine + Urea (R01566, EC 3.5.3.3). Catalysed by creatinase: EQG70_16520, EQG70_01845.
- Creatinine <=> Creatine. Creatinine + H2O <=> Creatine (R01884, EC 3.5.2.10). Catalysed by creatinine amidohydrolase: EQG70_16515.
- L-Glutamate 5-semialdehyde => L-Glutamate. L-Glutamate 5-semialdehyde + NAD+ + H2O <=> L-Glutamate + NADH + H+ (R00245, EC 1.2.1.88). Catalysed by RHH-type transcriptional regulator, proline utilization regulon repressor / proline dehydrogenase / delta 1-pyrroline-5-carboxylate dehydrogenase: EQG70_02795, EQG70_03835.
- (S)-1-Pyrroline-5-carboxylate => L-Glutamate. (S)-1-Pyrroline-5-carboxylate + NAD+ + 2 H2O <=> L-Glutamate + NADH + H+ (R00707, EC 1.2.1.88). Catalysed by RHH-type transcriptional regulator, proline utilization regulon repressor / proline dehydrogenase / delta 1-pyrroline-5-carboxylate dehydrogenase: EQG70_02795, EQG70_03835.
- L-1-Pyrroline-3-hydroxy-5-carboxylate => Hydroxyproline. Hydroxyproline + NAD+ <=> L-1-Pyrroline-3-hydroxy-5-carboxylate + NADH + H+ (R03291, EC 1.5.1.2). Catalysed by pyrroline-5-carboxylate reductase: EQG70_05170.
- L-1-Pyrroline-3-hydroxy-5-carboxylate => Hydroxyproline. Hydroxyproline + NADP+ <=> L-1-Pyrroline-3-hydroxy-5-carboxylate + NADPH + H+ (R03293, EC 1.5.1.2). Catalysed by pyrroline-5-carboxylate reductase: EQG70_05170.
- L-4-Hydroxyglutamate semialdehyde => L-erythro-4-Hydroxyglutamate. L-erythro-4-Hydroxyglutamate + NADH + H+ <=> L-4-Hydroxyglutamate semialdehyde + NAD+ + H2O (R05051, EC 1.2.1.88). Catalysed by RHH-type transcriptional regulator, proline utilization regulon repressor / proline dehydrogenase / delta 1-pyrroline-5-carboxylate dehydrogenase: EQG70_02795, EQG70_03835.
- L-erythro-4-Hydroxyglutamate => (4R)-4-Hydroxy-2-oxoglutarate. L-erythro-4-Hydroxyglutamate + 2-Oxoglutarate <=> (4R)-4-Hydroxy-2-oxoglutarate + L-Glutamate (R05052, EC 2.6.1.1). Catalysed by aspartate aminotransferase: EQG70_05665.
- L-1-Pyrroline-3-hydroxy-5-carboxylate => L-erythro-4-Hydroxyglutamate. L-1-Pyrroline-3-hydroxy-5-carboxylate + NAD+ + 2 H2O <=> L-erythro-4-Hydroxyglutamate + NADH + H+ (R04444, EC 1.2.1.88). Catalysed by RHH-type transcriptional regulator, proline utilization regulon repressor / proline dehydrogenase / delta 1-pyrroline-5-carboxylate dehydrogenase: EQG70_02795, EQG70_03835.
- L-1-Pyrroline-3-hydroxy-5-carboxylate => L-erythro-4-Hydroxyglutamate. L-1-Pyrroline-3-hydroxy-5-carboxylate + NADP+ + 2 H2O <=> L-erythro-4-Hydroxyglutamate + NADPH + H+ (R04445, EC 1.2.1.88). Catalysed by RHH-type transcriptional regulator, proline utilization regulon repressor / proline dehydrogenase / delta 1-pyrroline-5-carboxylate dehydrogenase: EQG70_02795, EQG70_03835.

Other genes on the map
- speB (EQG70_15465): agmatinase [K25365; EC 3.5.3.7, 3.5.3.10]

Modules complete in this genome
- Proline biosynthesis, glutamate => proline (M00015)
- Proline degradation, proline => glutamate (M00970)
